N-acetylmuramate degradation in Bhargavaea ginsengi

Class: Amino-sugar metabolism. Proteins placed by automatic annotation (unreviewed entries).

Member: N-acetylmuramic acid 6-phosphate etherase (EC 4.2.1.126). Genes: murQ (SAMN04488127_2612, A0A1H7B2E5)
  N-acetyl-D-muramate 6-phosphate + H2O = N-acetyl-D-glucosamine 6-phosphate + (R)-lactate [RHEA:26410]
